DNA replication - Diaphorobacter limosus
KEGG pathway dls03030
Organism: Diaphorobacter limosus (Prokaryotes > Bacteria > Betaproteobacteria > Diaphorobacter)
Projected from a reference pathway through KEGG orthologs, so not all of it need apply to this organism.
Class: Genetic Information Processing > Replication and repair

A complex network of interacting proteins and enzymes is required for DNA replication. Generally, DNA replication follows a multistep enzymatic pathway. At the DNA replication fork, a DNA helicase (DnaB or MCM complex) precedes the DNA synthetic machinery and unwinds the duplex parental DNA in cooperation with the SSB or RPA. On the leading strand, replication occurs continuously in a 5 to 3 direction, whereas on the lagging strand, DNA replication occurs discontinuously by synthesis and joining of short Okazaki fragments. In prokaryotes, the leading strand replication apparatus consists of a DNA polymerase (pol III core), a sliding clamp (beta), and a clamp loader (gamma delta complex). The DNA primase (DnaG) is needed to form RNA primers. Normally, during replication of the lagging-strand DNA template, an RNA primer is removed either by an RNase H or by the 5 to 3 exonuclease activity of DNA pol I, and the DNA ligase joins the Okazaki fragments. In eukaryotes, three DNA polymerases (alpha, delta, and epsilon) have been identified. DNA primase forms a permanent complex with DNA polymerase alpha. PCNA and RFC function as a clamp and a clamp loader. FEN 1 and RNase H1 remove the RNA from the Okazaki fragments and DNA ligase I joins the DNA.

## Genes
dnaQ (P4826_04405): (GenBank) DNA polymerase III subunit epsilon [K02342; EC 2.7.7.7]
P4826_09730: 3'-5' exonuclease [K02342; EC 2.7.7.7]
P4826_12885: 3'-5' exonuclease [K02342; EC 2.7.7.7]
dnaE (P4826_06160): (GenBank) DNA polymerase III subunit alpha [K02337; EC 2.7.7.7]
dnaX (P4826_03075): (GenBank) DNA polymerase III subunit gamma/tau [K02343; EC 2.7.7.7]
P4826_04730: DNA polymerase III subunit delta' [K02341; EC 2.7.7.7]
holA (P4826_14555): (GenBank) DNA polymerase III subunit delta [K02340; EC 2.7.7.7]
P4826_05835: DNA polymerase III subunit chi [K02339; EC 2.7.7.7]
dnaN (P4826_13060): (GenBank) DNA polymerase III subunit beta [K02338; EC 2.7.7.7]
dnaB (P4826_07380): (GenBank) replicative DNA helicase [K02314; EC 5.6.2.3]
dnaG (P4826_19325): (GenBank) DNA primase [K02316; EC 2.7.7.101]
P4826_03485: single-stranded DNA-binding protein [K03111]
P4826_11030: single-stranded DNA-binding protein [K03111]
ssb (P4826_13565): (GenBank) single-stranded DNA-binding protein [K03111]
rnhA (P4826_05360): (GenBank) ribonuclease HI [K03469; EC 3.1.26.4]
rnhB (P4826_01590): (GenBank) ribonuclease HII [K03470; EC 3.1.26.4]
polA (P4826_18700): (GenBank) DNA polymerase I [K02335; EC 2.7.7.7]
ligA (P4826_04255): (GenBank) NAD-dependent DNA ligase LigA [K01972; EC 6.5.1.2]
